Pathway: Ascorbate and aldarate metabolism - Hymenobacter jejuensis
KEGG pathway hyj00053
Organism: Hymenobacter jejuensis (Prokaryotes > Bacteria > Bacteroidota > Hymenobacter)
The steps and any description are KEGG's general ones. This genome's genes are matched to them by orthology.
Class: Metabolism > Carbohydrate metabolism

UDP-GlcA/GalA biosynthesis, UDP-Glc => UDP-GlcA => UDP-GalA (module M00999, complete in this genome):
1. UDP-glucose => UDP-glucuronate. UDP-glucose + H2O + 2 NAD+ <=> UDP-glucuronate + 2 NADH + 2 H+ (R00286, EC 1.1.1.22). Catalysed by UDPglucose 6-dehydrogenase: FHG12_04235.
2. UDP-glucuronate <=> UDP-D-galacturonate (R01385, EC 5.1.3.6). Catalysed by UDP-glucuronate 4-epimerase: FHG12_18590.

Further reactions:
beta-D-Glucuronoside => D-Glucuronate. H2O + beta-D-Glucuronoside <=> D-Glucuronate + Alcohol (R01478, EC 3.2.1.31). Catalysed by beta-glucuronidase: FHG12_03540.
L-Gulonate <=> L-Gulono-1,4-lactone. L-Gulono-1,4-lactone + H2O <=> L-Gulonate (R02933, EC 3.1.1.17). Catalysed by gluconolactonase: FHG12_07130.
L-Ribulose 5-phosphate <=> D-Xylulose 5-phosphate (R05850, EC 5.1.3.4). Catalysed by L-ribulose-5-phosphate 4-epimerase: FHG12_15560.
myo-Inositol => D-Glucuronate. myo-Inositol + Oxygen <=> D-Glucuronate + H2O (R01184, EC 1.13.99.1). Catalysed by inositol oxygenase: FHG12_19475.
D-Glucuronolactone <=> D-Glucarate. D-Glucuronolactone + NAD+ + 2 H2O <=> D-Glucarate + NADH + H+ (R02957, EC 1.2.1.3). Catalysed by aldehyde dehydrogenase (NAD+): FHG12_10370.
2,5-Dioxopentanoate <=> 2-Oxoglutarate. 2,5-Dioxopentanoate + NADP+ + H2O <=> 2-Oxoglutarate + NADPH + H+ (R00264, EC 1.2.1.3). Catalysed by aldehyde dehydrogenase (NAD+): FHG12_10370.
3-Dehydro-L-gulonate <=> (4R,5S)-4,5,6-Trihydroxy-2,3-dioxohexanoate. 3-Dehydro-L-gulonate + NAD+ <=> (4R,5S)-4,5,6-Trihydroxy-2,3-dioxohexanoate + NADH + H+ (R02637, EC 1.1.1.130). Catalysed by 3-dehydro-L-gulonate 2-dehydrogenase: FHG12_13530.
3-Dehydro-L-gulonate <=> (4R,5S)-4,5,6-Trihydroxy-2,3-dioxohexanoate. 3-Dehydro-L-gulonate + NADP+ <=> (4R,5S)-4,5,6-Trihydroxy-2,3-dioxohexanoate + NADPH + H+ (R02639, EC 1.1.1.130). Catalysed by 3-dehydro-L-gulonate 2-dehydrogenase: FHG12_13530.

Modules complete in this genome:
UDP-GlcA/GalA biosynthesis, UDP-Glc => UDP-GlcA => UDP-GalA (M00999)
